# A0A8I6A1C3
Organism: Rattus norvegicus (translated from human by orthology)
Evidence: text mining, prediction, high-throughput screens or automatic expansion of pathway diagrams; not curated as such by hand
Identifier: A0A8I6A1C3

Text-mined or predicted regulation:
Transcription factors without a cited paper, each regulates transcription of A0A8I6A1C3: E2f6, Myc [ENCODE-proximal]; Esr1, Foxa1, Tfap2c [PAZAR, DoRothEA confidence D]; Tal1 [HOCOMOCO, PAZAR, DoRothEA confidence C]